EMBL GEMs Altererythrobacter namhicola JCM 16345: Valine, leucine and isoleucine degradation
Organism: Altererythrobacter namhicola JCM 16345
3 reactions and 3 genes.
The model file names no subsystems; reactions are grouped by the subsystem or pathway that their identifiers have in BiGG, VMH, KEGG or MetaCyc, so a group may be only a fragment of its pathway.

reaction | equation | compartment | EC | gene rule | PMID
ECOAH9ir: 2 Methylprop 2 enoyl CoA  2 Methylbut 2 enoyl CoA | H2O + Trans-2-Methylbut-2-enoyl-CoA ⇌ (S)-3-Hydroxy-2-methylbutyryl-CoA | cytosol | 4.2.1.17 | WP_067784399.1 | -
HACD9: 3 hydroxyacyl CoA dehydrogenase  2 Methylacetoacetyl CoA | NAD+ + (S)-3-Hydroxy-2-methylbutyryl-CoA ⇌ H+ + NADH + 2-Methyl-3-acetoacetyl-CoA | cytosol | 1.1.1.35 | WP_067787138.1 | -
MACCOAT: 2-Methylacetyl-CoA thiolase | CoA + 2-Methyl-3-acetoacetyl-CoA → Acetyl-CoA + Propanoyl-CoA | cytosol | 2.3.1.9 | WP_067787141.1 | -

Genes: WP_067784399.1, WP_067787138.1, WP_067787141.1